Organism: Rattus norvegicus (translated from human by orthology)
Evidence: text mining, prediction, high-throughput screens or automatic expansion of pathway diagrams; not curated as such by hand

Text-mined or predicted regulation:
- A6JJR8 acts on [this gene product] [NetworKIN; PMID 17570479]
- Prkdc acts on [this gene product] [NetworKIN; PMID 17570479]
- Bmal1 induces transcription of [this gene product] [ExTRI; PMID 11875063]
- Transcription factors without a cited paper, each regulates transcription of [this gene product]: A0A8I5ZMQ8, E2f4, Egr1, Esr1, Gata3, Hnf4a, Mitf, Tfap2c [PAZAR, DoRothEA confidence D]; A6HTZ6, Atf2, Bach2, Klf6, Nr2f1, Rara, Snai2, Srebf2, Zeb1 [ReMap, DoRothEA confidence D]; Lef1 [RegNetwork, TRED, DoRothEA confidence D]; Zfp263 [ENCODE-proximal, PAZAR, DoRothEA confidence D]

Target: Csnk1e
Identifier: Q9JJ75